A KEGG organism pathway
Organism: Molossus molossus (Pallas's mastiff bat) (Eukaryotes > Animals > Mammals > Chiroptera)
Projected from a reference pathway through KEGG orthologs, so not all of it need apply to this organism.

Interactions and regulation (reference wiring, genes placed by orthology):
- Key: -> activation, -| inhibition, => induced expression, =| repressed expression, --- binding, -+- dissociation, ..> indirect effect, -/- lost interaction, ... state change.
- LAMA1/LAMA2 --- DAG1
- DAG1 --- DAG1
- DAG1 --- DMD (missing interaction)
- DAG1 --- the complex of SGCD + SGCG/SGCZ + SGCB + SGCA/SGCE
- DMD --- ACTB/ACTG1 (missing interaction)
- 118616804 [MHC2] group (118616804 [MHC2], 118620843 [MHC2], 118620932 [MHC2], 118620976 [MHC2], 118620987 [MHC2], 118621079 [MHC2], 118621122 [MHC2], 118621193 [MHC2], 118621486 [MHC2], 118621915 [MHC2], 118622019 [MHC2]) -> 118629905 [TRAV]/118619714 [TRBV]
- CD55 -> FYN; ABL1/ABL2 (indirect effect)
- FYN -> CAV1 (phosphorylation)
- ABL1/ABL2 -> RAC1/RAC2/RAC3
- SSPN --- the complex of SGCD + SGCG/SGCZ + SGCB + SGCA/SGCE
- CAV3 --- NOS1
- NOS1 --- the complex of SNTA1/SNTB1/SNTB2 + DTNA + DMD
- CD40LG -> CD40
- 118621148 [MHC1] group (118621148 [MHC1], 118621233 [MHC1], 118639188 [MHC1], 118639189 [MHC1]) -> 118629905 [TRAV]/118619714 [TRBV]
- CD80/CD86 -> CD28
- ICAM1 -> ITGAL/ITGB2
- CASP8 -> BID
- BID -> 118615920 [CYC]/118620489 [CYC]/118638529 [CYC] (indirect effect)
- 118615920 [CYC]/118620489 [CYC]/118638529 [CYC] -> CASP9
- CASP9 -> CASP3

Genes:
- CASP3 (118622705): caspase-3 isoform X1 [K02187; EC 3.4.22.56]
- CD40 (118618725): tumor necrosis factor receptor superfamily member 5 isoform X1 [K03160]
- CD40LG (118636408): CD40 ligand [K03161]
- EIF4G1 (118616859): translation initiation factor 4G [K03260]
- EIF4G3 (118626591): translation initiation factor 4G [K03260]
- EIF4G2 (118629090): translation initiation factor 4G [K03260]
- CD55 (118637310): complement decay-accelerating factor isoform X1 [K04006]
- RAC1 (118616519): ras-related C3 botulinum toxin substrate 1 [K04392]
- CASP8 (118625346): caspase-8 [K04398; EC 3.4.22.61]
- CASP9 (118626427): caspase-9 isoform X1 [K04399; EC 3.4.22.62]
- CCND1 (118628257): G1/S-specific cyclin-D1 [K04503]
- BID (118624690): BH3-interacting domain death agonist isoform X1 [K04726]
- CD80 (118617671): T-lymphocyte activation antigen CD80 [K05412]
- CD86 (118617834): T-lymphocyte activation antigen CD86 isoform X1 [K05413]
- LAMA1 (118619232): laminin subunit alpha-1 [K05637]
- LAMA2 (118620756): laminin subunit alpha-2 [K05637]
- ACTB (118616016): actin, cytoplasmic 1 [K05692]
- ACTG1 (118635031): actin, cytoplasmic 2 [K05692]
- FYN (118620959): tyrosine-protein kinase Fyn isoform X1 [K05703; EC 2.7.10.2]
- ITGAL (118641577): integrin alpha-L isoform X1 [K05718]
- DAG1 (118632934): dystroglycan 1 [K06265]
- CAV1 (118620482): caveolin-1 isoform X1 [K06278]
- ITGB2 (118617065): integrin beta-2 [K06464]
- CD28 (118625215): T-cell-specific surface glycoprotein CD28 [K06470]
- ICAM1 (118615517): intercellular adhesion molecule 1 isoform X1 [K06490]
- ABL1 (118629546): tyrosine-protein kinase ABL1 isoform X1 [K06619; EC 2.7.10.2]
- 118621148: MHC class I antigen [K06751]
- 118621233: MHC class I antigen [K06751]
- 118639188: MHC class I antigen [K06751]
- 118639189: MHC class I antigen [K06751]
- 118616804: MHC class II antigen [K06752]
- 118620843: MHC class II antigen [K06752]
- 118620932: MHC class II antigen [K06752]
- 118620976: MHC class II antigen [K06752]
- 118620987: MHC class II antigen [K06752]
- 118621079: MHC class II antigen [K06752]
- 118621122: MHC class II antigen [K06752]
- 118621193: MHC class II antigen [K06752]
- 118621486: MHC class II antigen [K06752]
- 118621915: MHC class II antigen [K06752]
- 118622019: MHC class II antigen [K06752]
- CXADR (118617770): coxsackievirus and adenovirus receptor [K06788]
- PRF1 (118632366): perforin 1 [K07818]
- RAC2 (118624097): ras-related C3 botulinum toxin substrate 2 [K07860]
- RAC3 (118634237): ras-related C3 botulinum toxin substrate 3 isoform X1 [K07861]
- 118615920: cytochrome c-like [K08738]
- 118620489: cytochrome c [K08738]
- 118638529: cytochrome c-like [K08738]
- ABL2 (118637242): tyrosine-protein kinase ABL2 [K08887; EC 2.7.10.2]
- DMD (118635255): dystrophin isoform X1 [K10366]
- 118629905: T cell receptor alpha chain MC.7.G5-like [K10784]
- 118619714: uncharacterized protein LOC118619714 [K10785]
- SGCD (118615620): delta-sarcoglycan [K12563]
- SGCG (118622751): gamma-sarcoglycan [K12564]
- SGCA (118634188): alpha-sarcoglycan [K12565]
- SGCB (118634011): beta-sarcoglycan [K12566]
- CAV3 (118633298): caveolin-3 [K12959]
- NOS1 (118639832): nitric oxide synthase, brain isoform X1 [K13240; EC 1.14.13.39]
- 118640544: myosin-7 [K17751]
- MYH6 (118640553): myosin-6 [K17751]
- SSPN (118624693): sarcospan [K22194]
- SNTA1 (118618316): alpha-syntrophin [K24063]
- SNTB1 (118631899): beta-syntrophin [K24064]
- SNTB2 (118638203): beta-syntrophin [K24064]
- DTNA (118619376): dystrobrevin alpha [K26998]
- SGCE (118619854): epsilon-sarcoglycan [K27061]
- SGCZ (118622805): zeta-sarcoglycan [K27062]

This pathway is Viral myocarditis - Molossus molossus (Pallas's mastiff bat).
KEGG pathway mmf05416
Class: Human Diseases > Cardiovascular disease

Myocarditis is a cardiac disease associated with inflammation and injury of the myocardium. It results from various etiologies, both noninfectious and infectious, but coxsackievirus B3 (CVB3) is still considered the dominant etiological agent. Myocarditis may be caused by direct cytopathic effects of virus, a pathologic immune response to persistent virus, or autoimmunity triggered by the viral infection. The virus enters the myocyte through internalization of the coxsackie-adenoviral receptor (CAR) and its coreceptor, decay-accelerating factor (DAF). Viral proteases cleave various proteins in the host cell. One example is viral protease 2A, which cleaves eukaryote initiation factor 4G (eIF4G) and the dystrophin protein, resulting in a complete shutdown of cap-dependent RNA translation and cytoskeletal destruction in infected cardiomyocytes, respectively. CVB3 also cleaves the member of the Bcl-2 family Bid, leading to apoptosis. CVB3 infection also induces the cleavage of cyclin D protein through a proteasome-dependent pathway, leading to the host cell-growth arrest. Viral infection and necrosis of myocytes may lead to the release of intracellular antigens, resulting in activation of self-reactive T cells. CVB infection is a significant cause of dilated cardiomyopathy (DCM) as well as myocarditis. Epidemiologically, myocarditis underlies a significant portion of patients with DCM.
